L-proline biosynthesis in Duganella flavida

Class: Amino-acid biosynthesis. Proteins placed by automatic annotation (unreviewed entries).

Sub-pathway: L-glutamate 5-semialdehyde from L-glutamate
Step 1 of 2: glutamate 5-kinase (EC 2.7.2.11). Genes: proB (GTP46_04225, A0A6L8K5R3)
  L-glutamate + ATP = L-glutamyl 5-phosphate + ADP [RHEA:14877]
Step 2 of 2: glutamate-5-semialdehyde dehydrogenase (EC 1.2.1.41). Genes: proA (GTP46_13055, A0A6L8K893)
  L-glutamate 5-semialdehyde + phosphate + NADP(+) = L-glutamyl 5-phosphate + NADPH + H(+) [RHEA:19541]

Sub-pathway: L-proline from L-glutamate 5-semialdehyde
Step 1 of 1: pyrroline-5-carboxylate reductase (EC 1.5.1.2). Genes: proC (GTP46_03200, A0A6L8K424)
  L-proline + NAD(+) = (S)-1-pyrroline-5-carboxylate + NADH + 2 H(+) [RHEA:14105]
  L-proline + NADP(+) = (S)-1-pyrroline-5-carboxylate + NADPH + 2 H(+) [RHEA:14109]
